MapMan bin: RNA biosynthesis > RNA polymerase II-dependent transcription > transcription initiation > TATA box-binding protein (TBP) regulation > TBP-associated factor (MOT1)
Species: Tripterygium wilfordii
Database: MapMan bin assignment (PLAZA 5.0)
Identifier: 15.3.3.6.2
Parent bin: RNA biosynthesis > RNA polymerase II-dependent transcription > transcription initiation > TATA box-binding protein (TBP) regulation

Genes assigned to this bin (1):
- TWI32G0549
